# Cellular respiration > oxidative phosphorylation > NADH dehydrogenase complex > module Q (electron output)

Organism: Petunia axillaris
Source: MapMan bin assignment (PLAZA 5.0)

Cellular respiration > oxidative phosphorylation > NADH dehydrogenase complex > module Q (electron output) > component NQO6/PSST (3):
Peaxi162Scf00038g01323 Peaxi162Scf00136g00619 Peaxi162Scf00247g00614

Cellular respiration > oxidative phosphorylation > NADH dehydrogenase complex > module Q (electron output) > component NQO9/TYKY (1):
Peaxi162Scf00016g00727

Identifier: 2.4.1.2
Parent bin: Cellular respiration > oxidative phosphorylation > NADH dehydrogenase complex
Child terms with annotated genes: Cellular respiration > oxidative phosphorylation > NADH dehydrogenase complex > module Q (electron output) > component NQO6/PSST (3); Cellular respiration > oxidative phosphorylation > NADH dehydrogenase complex > module Q (electron output) > component NQO9/TYKY (1)
